Organism: Glycine max
Source: PlantRegMap
Method: promoter scan with the factor's binding motif, no further support

Genes with the motif in their promoter (1574):
Glyma.08G066200, Glyma.16G058000, Glyma.20G124700, Glyma.13G309200, Glyma.18G146600, Glyma.11G141800, Glyma.18G053600, Glyma.19G130700, Glyma.08G023500, Glyma.15G023200, Glyma.12G037400, Glyma.14G216900, Glyma.06G287400, Glyma.05G136400, Glyma.12G088200, Glyma.19G054300, Glyma.06G228700, Glyma.01G088000, Glyma.11G017600, Glyma.09G154200, Glyma.08G234100, Glyma.02G287400, Glyma.13G204900, Glyma.04G182400, Glyma.05G166400,
Glyma.17G258400, Glyma.19G110300, Glyma.16G136100, Glyma.14G152200, Glyma.10G259900, Glyma.11G205500, Glyma.08G347700, Glyma.02G292900, Glyma.04G191500, Glyma.13G079900, Glyma.15G110100, Glyma.06G228200, Glyma.18G038000, Glyma.10G091600, Glyma.02G164300, Glyma.17G088100, Glyma.05G163700, Glyma.11G234400, Glyma.06G315500, Glyma.20G202700, Glyma.13G086000, Glyma.13G010800, Glyma.U026800, Glyma.04G124100, Glyma.13G128200,
Glyma.11G189800, Glyma.01G028500, Glyma.18G173500, Glyma.18G160000, Glyma.11G041400, Glyma.13G328500, Glyma.U027700, Glyma.19G161900, Glyma.20G034500, Glyma.09G087400, Glyma.02G070600, Glyma.13G035700, Glyma.08G253000, Glyma.14G009900, Glyma.17G002700, Glyma.07G120800, Glyma.12G149500, Glyma.08G047500, Glyma.14G217300, Glyma.13G035000, Glyma.15G199300, Glyma.01G055300, Glyma.10G028300, Glyma.13G138700, Glyma.12G128900,
Glyma.07G071300, Glyma.19G042900, Glyma.05G079300, Glyma.10G025000, Glyma.02G100100, Glyma.07G118100, Glyma.U015600, Glyma.15G062500, Glyma.05G183400, Glyma.17G262500, Glyma.09G019200, Glyma.01G215400, Glyma.18G144300, Glyma.07G180400, Glyma.11G129500, Glyma.14G122500, Glyma.14G176100, Glyma.05G008200, Glyma.12G029600, Glyma.02G100400, Glyma.11G125400, Glyma.09G061400, Glyma.08G070000, Glyma.20G172000, Glyma.02G214800,
Glyma.04G146700, Glyma.01G207100, Glyma.15G128000, Glyma.12G240300, Glyma.18G000600, Glyma.15G168200, Glyma.07G140200, Glyma.18G199600, Glyma.19G051700, Glyma.16G139600, Glyma.U023100, Glyma.11G114300, Glyma.04G233200, Glyma.10G064300, Glyma.07G055800, Glyma.17G136900, Glyma.05G196300, Glyma.18G246300, Glyma.04G183600, Glyma.13G277100, Glyma.13G317000, Glyma.17G087100, Glyma.18G101700, Glyma.18G060100, Glyma.08G342000,
Glyma.16G163400, Glyma.04G081600, Glyma.20G166500, Glyma.18G065200, Glyma.03G070200, Glyma.08G114600, Glyma.01G213300, Glyma.17G053300, Glyma.14G026000, Glyma.08G182400, Glyma.15G112900, Glyma.13G181200, Glyma.17G031900, Glyma.19G230500, Glyma.03G059900, Glyma.18G123000, Glyma.07G188300, Glyma.01G136600, Glyma.06G053800, Glyma.01G055100, Glyma.05G248900, Glyma.16G099800, Glyma.13G202200, Glyma.13G197500, Glyma.12G056600,
Glyma.12G113100, Glyma.17G071500, Glyma.19G015700, Glyma.20G117100, Glyma.10G134100, Glyma.18G011500, Glyma.15G178800, Glyma.18G260700, Glyma.07G030800, Glyma.03G036000, Glyma.06G022200, Glyma.01G142900, Glyma.13G060900, Glyma.04G020300, Glyma.11G028800, Glyma.08G036000, Glyma.03G226500, Glyma.17G132800, Glyma.15G067100, Glyma.19G017500, Glyma.13G361500, Glyma.12G194200, Glyma.01G044100, Glyma.12G085700, Glyma.12G235300,
Glyma.10G283500, Glyma.18G092000, Glyma.08G356900, Glyma.18G168400, Glyma.04G192300, Glyma.13G250400, Glyma.10G259800, Glyma.08G002700, Glyma.04G118000, Glyma.15G210800, Glyma.15G003100, Glyma.14G028200, Glyma.10G296200, Glyma.13G129300, Glyma.03G090700, Glyma.15G189400, Glyma.03G140500, Glyma.02G184400, Glyma.09G114500, Glyma.06G015700, Glyma.15G152600, Glyma.16G076700, Glyma.09G129500, Glyma.03G007700, Glyma.07G254700,
Glyma.19G242300, Glyma.14G216200, Glyma.09G170100, Glyma.15G253100, Glyma.15G033800, Glyma.04G224700, Glyma.13G029500, Glyma.16G122100, Glyma.10G267800, Glyma.04G236400, Glyma.05G045300, Glyma.10G063800, Glyma.07G231800, Glyma.11G174300, Glyma.02G032000, Glyma.06G100200, Glyma.09G104300, Glyma.02G083100, Glyma.13G263600, Glyma.19G171600, Glyma.05G222800, Glyma.19G036600, Glyma.17G232900, Glyma.03G229600, Glyma.09G253500,
Glyma.07G089000, Glyma.01G162600, Glyma.09G205000, Glyma.19G192700, Glyma.18G138300, Glyma.05G135200, Glyma.19G111700, Glyma.17G211900, Glyma.09G014700, Glyma.01G071500, Glyma.04G087200, Glyma.01G079000, Glyma.15G150200, Glyma.20G243100, Glyma.14G176400, Glyma.18G136100, Glyma.14G091500, Glyma.04G118400, Glyma.10G170800, Glyma.03G187400, Glyma.16G086000, Glyma.07G168900, Glyma.04G110100, Glyma.10G253900, Glyma.11G173500,
Glyma.12G143800, Glyma.16G029400, Glyma.U001400, Glyma.07G064100, Glyma.16G079800, Glyma.19G102400, Glyma.07G161600, Glyma.18G141800, Glyma.13G314900, Glyma.20G106200, Glyma.18G145200, Glyma.18G136500, Glyma.06G195500, Glyma.11G173400, Glyma.14G049400, Glyma.19G102100, Glyma.09G080100, Glyma.15G034000, Glyma.18G172500, Glyma.09G100100, Glyma.19G251600, Glyma.18G282300, Glyma.13G080900, Glyma.13G081400, Glyma.09G147200,
Glyma.12G106600, Glyma.02G135500, Glyma.06G193900, Glyma.07G057800, Glyma.15G260200, Glyma.18G200300, Glyma.19G027700, Glyma.07G049800, Glyma.20G086200, Glyma.17G072300, Glyma.10G187400, Glyma.07G227500, Glyma.14G206500, Glyma.08G180300, Glyma.02G157700, Glyma.10G219700, Glyma.06G073700, Glyma.16G144400, Glyma.15G049100, Glyma.19G091100, Glyma.07G242000, Glyma.07G184200, Glyma.01G042700, Glyma.12G087100, Glyma.06G158400,
Glyma.15G194200, Glyma.19G216200, Glyma.19G185400, Glyma.03G183800, Glyma.16G024500, Glyma.13G340600, Glyma.09G030800, Glyma.19G165500, Glyma.16G192800, Glyma.17G079200, Glyma.09G205200, Glyma.08G262500, Glyma.09G111700, Glyma.10G195200, Glyma.09G090600, Glyma.19G215600, Glyma.18G077200, Glyma.12G044100, Glyma.20G112000, Glyma.10G044700, Glyma.01G204300, Glyma.03G240100, Glyma.06G167400, Glyma.08G082800, Glyma.06G047000,
Glyma.07G261200, Glyma.06G196500, Glyma.15G247600, Glyma.19G219700, Glyma.09G185000, Glyma.17G124400, Glyma.19G090500, Glyma.01G106900, Glyma.09G092200, Glyma.04G172200, Glyma.14G218000, Glyma.18G015900, Glyma.13G278300, Glyma.13G193300, Glyma.01G112400, Glyma.11G085000, Glyma.06G110300, Glyma.10G132500, Glyma.20G006100, Glyma.17G111200, Glyma.08G137100, Glyma.03G154300, Glyma.15G153000, Glyma.06G079500, Glyma.12G053000,
Glyma.06G222000, Glyma.13G032200, Glyma.05G054600, Glyma.01G208100, Glyma.14G093900, Glyma.18G053100, Glyma.18G248500, Glyma.15G047000, Glyma.01G107900, Glyma.19G191500, Glyma.07G111700, Glyma.19G166500, Glyma.20G135000, Glyma.19G112700, Glyma.06G277400, Glyma.16G087800, Glyma.03G216300, Glyma.04G065400, Glyma.12G181300, Glyma.01G062300, Glyma.05G046600, Glyma.03G010900, Glyma.13G341300, Glyma.09G120200, Glyma.11G187500,
Glyma.18G171100, Glyma.03G193000, Glyma.13G125900, Glyma.11G160700, Glyma.17G168900, Glyma.01G043800, Glyma.18G214900, Glyma.19G159200, Glyma.13G029800, Glyma.08G260500, Glyma.20G166400, Glyma.11G005500, Glyma.09G085000, Glyma.07G085000, Glyma.15G234800, Glyma.16G020000, Glyma.18G284300, Glyma.12G155000, Glyma.16G104500, Glyma.07G151400, Glyma.09G117400, Glyma.08G285100, Glyma.08G339900, Glyma.12G181900, Glyma.18G124000,
Glyma.15G026200, Glyma.06G150700, Glyma.03G160600, Glyma.10G230900, Glyma.08G003500, Glyma.14G092700, Glyma.14G130000, Glyma.12G102400, Glyma.10G106900, Glyma.12G121000, Glyma.12G158600, Glyma.18G150100, Glyma.10G170600, Glyma.03G035900, Glyma.09G129400, Glyma.02G015000, Glyma.12G027700, Glyma.12G023200, Glyma.02G113700, Glyma.18G226500, Glyma.15G064600, Glyma.08G100300, Glyma.18G011200, Glyma.04G168900, Glyma.19G244900,
Glyma.15G081100, Glyma.09G055800, Glyma.19G239600, Glyma.04G247100, Glyma.17G100000, Glyma.10G297500, Glyma.09G260900, Glyma.19G223600, Glyma.08G349400, Glyma.02G254800, Glyma.13G213000, Glyma.19G170700, Glyma.13G313600, Glyma.08G336900, Glyma.19G147700, Glyma.16G135000, Glyma.19G131900, Glyma.11G174500, Glyma.11G083300, Glyma.03G050500, Glyma.02G098400, Glyma.07G046400, Glyma.08G019700, Glyma.03G226300, Glyma.20G062000,
Glyma.09G134400, Glyma.08G026800, Glyma.18G291100, Glyma.19G035600, Glyma.13G075000, Glyma.11G191400, Glyma.17G156800, Glyma.03G166000, Glyma.03G082800, Glyma.04G144000, Glyma.13G184100, Glyma.14G009300, Glyma.15G270500, Glyma.11G253400, Glyma.16G025900, Glyma.17G184000, Glyma.12G048200, Glyma.18G172900, Glyma.18G118000, Glyma.04G029500, Glyma.18G126800, Glyma.11G068300, Glyma.13G291600, Glyma.10G010000, Glyma.07G097900,
Glyma.20G114000, Glyma.20G007000, Glyma.20G072500, Glyma.07G052900, Glyma.18G045000, Glyma.20G180600, Glyma.12G179300, Glyma.03G249100, Glyma.10G081600, Glyma.13G081100, Glyma.08G275200, Glyma.05G188700, Glyma.11G154600, Glyma.17G010300, Glyma.01G036900, Glyma.12G219500, Glyma.10G192200, Glyma.04G224600, Glyma.13G279900, Glyma.20G081100, Glyma.02G219000, Glyma.05G132100, Glyma.20G087700, Glyma.19G055900, Glyma.10G041300,
Glyma.05G134300, Glyma.08G320100, Glyma.10G165000, Glyma.18G048300, Glyma.17G102000, Glyma.09G061700, Glyma.06G263300, Glyma.08G312300, Glyma.11G063200, Glyma.06G063200, Glyma.12G083000, Glyma.09G266800, Glyma.08G042100, Glyma.05G056400, Glyma.14G014100, Glyma.15G258500, Glyma.01G239400, Glyma.01G068800, Glyma.07G254200, Glyma.05G111600, Glyma.09G216600, Glyma.16G074500, Glyma.04G194500, Glyma.19G038600, Glyma.13G030300,
Glyma.04G191900, Glyma.05G104600, Glyma.14G189300, Glyma.12G139100, Glyma.09G081800, Glyma.06G020700, Glyma.18G266400, Glyma.16G134400, Glyma.14G047400, Glyma.U040200, Glyma.20G027400, Glyma.15G225700, Glyma.18G274500, Glyma.17G024400, Glyma.03G142100, Glyma.08G367300, Glyma.07G166700, Glyma.20G041300, Glyma.06G260100, Glyma.14G045100, Glyma.18G253400, Glyma.14G174700, Glyma.17G174800, Glyma.18G041800, Glyma.18G258500,
Glyma.15G276500, Glyma.19G257000, Glyma.18G167500, Glyma.03G116100, Glyma.17G104200, Glyma.03G232200, Glyma.18G193300, Glyma.07G132900, Glyma.12G080100, Glyma.17G055300, Glyma.20G074600, Glyma.01G008500, Glyma.02G257400, Glyma.18G106800, Glyma.11G136100, Glyma.13G357400, Glyma.01G010600, Glyma.08G358600, Glyma.20G210800, Glyma.06G218000, Glyma.12G184100, Glyma.04G051000, Glyma.07G186200, Glyma.13G113900, Glyma.20G239300,
Glyma.17G031400, Glyma.05G038200, Glyma.03G085800, Glyma.20G074700, Glyma.18G164200, Glyma.09G037600, Glyma.19G182100, Glyma.18G068200, Glyma.18G174500, Glyma.13G232200, Glyma.09G081400, Glyma.18G164300, Glyma.15G171000, Glyma.19G244400, Glyma.07G260900, Glyma.08G280300, Glyma.12G055000, Glyma.06G110500, Glyma.17G128000, Glyma.18G164100, Glyma.13G207800, Glyma.18G082500, Glyma.07G196900, Glyma.02G249300, Glyma.07G192900,
Glyma.14G144600, Glyma.04G115800, Glyma.01G206600, Glyma.03G247900, Glyma.01G121700, Glyma.11G040900, Glyma.03G128200, Glyma.04G196100, Glyma.04G225100, Glyma.05G041100, Glyma.12G129500, Glyma.12G140200, Glyma.07G107600, Glyma.U003100, Glyma.06G013900, Glyma.10G082600, Glyma.06G270600, Glyma.09G082300, Glyma.12G041400, Glyma.06G223700, Glyma.08G038300, Glyma.02G074100, Glyma.01G214800, Glyma.13G108200, Glyma.07G060800,
Glyma.04G094900, Glyma.04G144100, Glyma.13G126200, Glyma.10G126900, Glyma.16G005600, Glyma.08G033200, Glyma.16G182400, Glyma.20G240300, Glyma.04G062500, Glyma.19G137300, Glyma.12G056500, Glyma.06G014900, Glyma.04G144200, Glyma.16G207800, Glyma.04G086000, Glyma.06G114000, Glyma.09G236800, Glyma.20G022400, Glyma.17G085500, Glyma.09G106400, Glyma.03G157000, Glyma.16G043200, Glyma.10G070200, Glyma.05G194900, Glyma.12G081300,
Glyma.04G008600, Glyma.16G111300, Glyma.15G187400, Glyma.09G251400, Glyma.13G372500, Glyma.16G111600, Glyma.02G229400, Glyma.20G025300, Glyma.01G225400, Glyma.07G005700, Glyma.10G239200, Glyma.05G008100, Glyma.20G065500, Glyma.08G282200, Glyma.14G112700, Glyma.03G257600, Glyma.13G086100, Glyma.17G141500, Glyma.18G142700, Glyma.18G112800, Glyma.17G051900, Glyma.02G025900, Glyma.15G210700, Glyma.10G238800, Glyma.12G080800,
Glyma.05G172300, Glyma.01G124400, Glyma.11G027100, Glyma.14G199800, Glyma.05G179400, Glyma.18G218700, Glyma.14G079800, Glyma.07G036300, Glyma.17G110200, Glyma.07G083100, Glyma.09G069300, Glyma.03G044100, Glyma.14G146200, Glyma.14G222500, Glyma.19G004800, Glyma.10G004900, Glyma.13G157400, Glyma.12G203200, Glyma.17G012500, Glyma.02G095600, Glyma.09G212100, Glyma.20G059000, Glyma.10G075100, Glyma.15G161200, Glyma.03G029100,
Glyma.U028900, Glyma.18G069800, Glyma.04G193100, Glyma.16G107000, Glyma.05G150500, Glyma.17G207500, Glyma.17G225700, Glyma.16G053000, Glyma.12G186000, Glyma.04G131700, Glyma.15G003800, Glyma.09G199700, Glyma.18G024500, Glyma.09G261300, Glyma.15G033000, Glyma.09G063000, Glyma.13G271500, Glyma.01G183600, Glyma.12G063300, Glyma.01G000800, Glyma.04G046200, Glyma.17G156900, Glyma.11G243800, Glyma.16G128400, Glyma.03G066300,
Glyma.18G051300, Glyma.17G248000, Glyma.12G058600, Glyma.18G092300, Glyma.02G148000, Glyma.06G230000, Glyma.20G148900, Glyma.03G195600, Glyma.15G159400, Glyma.10G149100, Glyma.05G245400, Glyma.03G220800, Glyma.05G103100, Glyma.14G018100, Glyma.11G124900, Glyma.15G153100, Glyma.17G044400, Glyma.08G234600, Glyma.13G203500, Glyma.05G176900, Glyma.17G119800, Glyma.06G049700, Glyma.16G209500, Glyma.02G297900, Glyma.01G155000,
Glyma.01G066100, Glyma.13G279100, Glyma.06G160300, Glyma.03G007500, Glyma.14G174100, Glyma.02G092500, Glyma.14G133200, Glyma.14G010900, Glyma.06G050300, Glyma.10G007500, Glyma.18G252300, Glyma.04G050400, Glyma.06G275900, Glyma.17G237900, Glyma.06G063900, Glyma.15G065800, Glyma.02G184900, Glyma.17G229700, Glyma.09G280700, Glyma.10G025800, Glyma.13G113400, Glyma.18G010500, Glyma.12G113300, Glyma.01G105700, Glyma.17G190200,
Glyma.11G187300, Glyma.08G309300, Glyma.18G050100, Glyma.09G106800, Glyma.13G223300, Glyma.13G141700, Glyma.15G001200, Glyma.18G028200, Glyma.01G001300, Glyma.05G065400, Glyma.02G022900, Glyma.11G107000, Glyma.08G107200, Glyma.15G180600, Glyma.07G147200, Glyma.06G086900, Glyma.02G010700, Glyma.08G249700, Glyma.08G003200, Glyma.06G023400, Glyma.20G017900, Glyma.02G249900, Glyma.17G028800, Glyma.07G131400, Glyma.06G137500,
Glyma.06G029600, Glyma.20G127600, Glyma.03G254100, Glyma.13G136200, Glyma.12G240100, Glyma.18G024800, Glyma.07G229400, Glyma.18G103800, Glyma.19G071800, Glyma.14G136300, Glyma.06G317200, Glyma.02G222300, Glyma.09G070800, Glyma.19G145500, Glyma.01G008100, Glyma.01G160600, Glyma.07G180600, Glyma.02G293000, Glyma.06G320100, Glyma.13G188000, Glyma.16G158600, Glyma.08G361500, Glyma.02G075400, Glyma.11G134500, Glyma.01G214700,
Glyma.14G139300, Glyma.15G131800, Glyma.08G139600, Glyma.19G109500, Glyma.18G017400, Glyma.18G082900, Glyma.20G067300, Glyma.04G248500, Glyma.14G199600, Glyma.06G256100, Glyma.01G127200, Glyma.05G011300, Glyma.12G175800, Glyma.10G298000, Glyma.03G148300, Glyma.18G109300, Glyma.13G263100, Glyma.13G342300, Glyma.08G074900, Glyma.07G056700, Glyma.08G179800, Glyma.17G113900, Glyma.18G209800, Glyma.06G037100, Glyma.20G204700,
Glyma.03G035000, Glyma.18G010600, Glyma.07G197100, Glyma.04G062800, Glyma.19G102500, Glyma.05G110200, Glyma.16G106900, Glyma.03G165900, Glyma.13G365500, Glyma.15G124800, Glyma.07G122600, Glyma.19G246700, Glyma.06G088800, Glyma.13G185200, Glyma.18G111400, Glyma.11G012000, Glyma.06G093100, Glyma.13G251800, Glyma.09G211200, Glyma.17G250200, Glyma.10G156200, Glyma.16G193100, Glyma.03G199300, Glyma.03G032900, Glyma.04G172100,
Glyma.02G171200, Glyma.05G164700, Glyma.15G063300, Glyma.10G282200, Glyma.10G226400, Glyma.06G084400, Glyma.02G164600, Glyma.01G107500, Glyma.02G264200, Glyma.10G128900, Glyma.06G078600, Glyma.18G069500, Glyma.13G078100, Glyma.06G054000, Glyma.10G273800, Glyma.17G106900, Glyma.19G006700, Glyma.04G110700, Glyma.20G007300, Glyma.08G220500, Glyma.13G332500, Glyma.10G066100, Glyma.12G043100, Glyma.16G049300, Glyma.06G184700,
Glyma.20G200200, Glyma.09G241100, Glyma.12G208500, Glyma.17G183100, Glyma.10G261700, Glyma.09G068400, Glyma.10G212700, Glyma.11G132000, Glyma.U001500, Glyma.15G131500, Glyma.15G034300, Glyma.09G242600, Glyma.03G067500, Glyma.02G168900, Glyma.19G257300, Glyma.09G202000, Glyma.02G003200, Glyma.06G222600, Glyma.06G025100, Glyma.08G174000, Glyma.09G192400, Glyma.09G106500, Glyma.16G090600, Glyma.08G060500, Glyma.02G162800,
Glyma.19G098500, Glyma.08G318900, Glyma.07G227000, Glyma.03G155800, Glyma.12G018200, Glyma.05G166900, Glyma.16G077800, Glyma.18G031400, Glyma.04G067900, Glyma.04G248600, Glyma.08G302900, Glyma.06G306500, Glyma.10G254400, Glyma.19G242000, Glyma.13G169300, Glyma.08G275900, Glyma.14G016000, Glyma.14G078900, Glyma.18G190300, Glyma.06G298900, Glyma.05G209600, Glyma.08G230800, Glyma.01G148000, Glyma.16G173600, Glyma.13G195500,
Glyma.09G209300, Glyma.02G012300, Glyma.09G097000, Glyma.09G106600, Glyma.14G059300, Glyma.03G113200, Glyma.05G197700, Glyma.02G086000, Glyma.05G129800, Glyma.13G085700, Glyma.16G080600, Glyma.18G143800, Glyma.14G173300, Glyma.14G003500, Glyma.07G081500, Glyma.09G238500, Glyma.02G217100, Glyma.04G095600, Glyma.02G058000, Glyma.02G270300, Glyma.20G106600, Glyma.17G027500, Glyma.13G340700, Glyma.10G225300, Glyma.01G164500,
Glyma.06G162700, Glyma.18G157800, Glyma.14G024300, Glyma.13G341800, Glyma.05G223500, Glyma.17G072700, Glyma.08G110600, Glyma.04G233700, Glyma.04G087800, Glyma.08G156900, Glyma.02G139900, Glyma.06G149000, Glyma.06G051000, Glyma.06G031000, Glyma.15G037500, Glyma.11G075600, Glyma.04G130900, Glyma.19G167100, Glyma.06G089700, Glyma.18G090700, Glyma.13G345900, Glyma.06G212100, Glyma.09G178500, Glyma.05G244200, Glyma.04G082500,
Glyma.07G142900, Glyma.10G134800, Glyma.01G155700, Glyma.11G243300, Glyma.17G256700, Glyma.16G216000, Glyma.20G071100, Glyma.09G068200, Glyma.18G277200, Glyma.04G037000, Glyma.16G022000, Glyma.19G081600, Glyma.15G047100, Glyma.07G116500, Glyma.10G192600, Glyma.10G088500, Glyma.04G121000, Glyma.19G158100, Glyma.13G297600, Glyma.15G232100, Glyma.07G033200, Glyma.05G170800, Glyma.04G031900, Glyma.04G219200, Glyma.17G176600,
Glyma.07G056900, Glyma.08G028600, Glyma.17G065400, Glyma.04G221400, Glyma.15G147500, Glyma.15G276700, Glyma.19G065300, Glyma.06G088500, Glyma.13G068900, Glyma.16G201300, Glyma.03G126600, Glyma.01G009900, Glyma.11G251000, Glyma.12G240000, Glyma.10G011100, Glyma.10G000500, Glyma.06G202900, Glyma.17G203300, Glyma.04G033500, Glyma.08G092700, Glyma.10G093700, Glyma.18G233500, Glyma.08G358700, Glyma.18G089400, Glyma.13G049200,
Glyma.15G105500, Glyma.03G056400, Glyma.11G098500, Glyma.08G269800, Glyma.20G005800, Glyma.08G169800, Glyma.20G019800, Glyma.15G032700, Glyma.15G086600, Glyma.02G162400, Glyma.08G118900, Glyma.13G200200, Glyma.07G035200, Glyma.04G176800, Glyma.03G226400, Glyma.20G007100, Glyma.13G291300, Glyma.03G094300, Glyma.07G033100, Glyma.20G204800, Glyma.09G025400, Glyma.20G241700, Glyma.20G073400, Glyma.01G118900, Glyma.07G184900,
Glyma.03G137000, Glyma.06G053100, Glyma.08G301900, Glyma.08G083200, Glyma.17G166700, Glyma.18G182600, Glyma.13G148900, Glyma.15G109400, Glyma.11G242600, Glyma.01G084400, Glyma.13G006700, Glyma.14G185200, Glyma.12G128100, Glyma.11G168000, Glyma.15G244200, Glyma.17G025900, Glyma.03G057500, Glyma.09G063500, Glyma.02G106500, Glyma.08G230900, Glyma.06G171000, Glyma.08G123900, Glyma.10G208500, Glyma.01G090600, Glyma.09G260200,
Glyma.13G249500, Glyma.09G186200, Glyma.15G031600, Glyma.03G144700, Glyma.18G143500, Glyma.03G044500, Glyma.12G153500, Glyma.11G167900, Glyma.07G207200, Glyma.06G283400, Glyma.06G295000, Glyma.06G048400, Glyma.13G130500, Glyma.06G093500, Glyma.03G247200, Glyma.04G118100, Glyma.17G009400, Glyma.18G067700, Glyma.08G352800, Glyma.05G138100, Glyma.19G061300, Glyma.15G084000, Glyma.20G059100, Glyma.06G094700, Glyma.08G296600,
Glyma.16G177000, Glyma.10G239600, Glyma.02G163400, Glyma.04G017000, Glyma.10G224600, Glyma.04G229100, Glyma.03G035200, Glyma.06G284800, Glyma.06G140200, Glyma.06G263500, Glyma.11G051500, Glyma.02G144900, Glyma.02G054800, Glyma.14G011600, Glyma.16G131500, Glyma.13G347000, Glyma.13G174700, Glyma.12G185800, Glyma.15G240900, Glyma.16G212400, Glyma.13G298100, Glyma.08G211500, Glyma.07G036200, Glyma.17G116500, Glyma.14G216400,
Glyma.08G136700, Glyma.02G161000, Glyma.03G156800, Glyma.10G226700, Glyma.16G212100, Glyma.07G213900, Glyma.13G182200, Glyma.14G213700, Glyma.03G080200, Glyma.06G141800, Glyma.18G018300, Glyma.16G212700, Glyma.04G168300, Glyma.15G189200, Glyma.13G216400, Glyma.01G232300, Glyma.18G043600, Glyma.13G148400, Glyma.09G264100, Glyma.18G267200, Glyma.06G047300, Glyma.19G225700, Glyma.11G042800, Glyma.07G236200, Glyma.13G164400,
Glyma.03G097500, Glyma.19G159100, Glyma.16G115200, Glyma.19G132900, Glyma.13G292100, Glyma.01G124900, Glyma.07G225300, Glyma.04G243100, Glyma.13G361400, Glyma.17G188400, Glyma.01G177700, Glyma.04G034700, Glyma.12G238700, Glyma.10G185600, Glyma.12G084300, Glyma.09G160100, Glyma.20G108500, Glyma.02G009300, Glyma.02G179500, Glyma.07G136500, Glyma.01G055900, Glyma.06G061500, Glyma.09G235500, Glyma.13G204400, Glyma.07G104800,
Glyma.13G312800, Glyma.05G150200, Glyma.03G160800, Glyma.17G205300, Glyma.16G034700, Glyma.03G178000, Glyma.16G204900, Glyma.08G302000, Glyma.13G089600, Glyma.02G054300, Glyma.18G232400, Glyma.08G162400, Glyma.15G160700, Glyma.06G205800, Glyma.16G155100, Glyma.19G005700, Glyma.10G019900, Glyma.09G267600, Glyma.02G231500, Glyma.15G223900, Glyma.19G118500, Glyma.07G083300, Glyma.08G274600, Glyma.14G167900, Glyma.07G119600,
Glyma.20G182200, Glyma.17G005100, Glyma.15G122700, Glyma.19G015500, Glyma.05G156500, Glyma.01G037100, Glyma.18G260900, Glyma.09G258500, Glyma.20G002000, Glyma.14G174500, Glyma.18G140500, Glyma.04G157300, Glyma.15G012300, Glyma.15G138800, Glyma.19G009500, Glyma.13G118500, Glyma.13G309300, Glyma.07G203900, Glyma.18G067800, Glyma.09G055700, Glyma.07G078200, Glyma.20G090200, Glyma.18G140200, Glyma.07G148400, Glyma.17G175000,
Glyma.02G304700, Glyma.07G114600, Glyma.12G162200, Glyma.08G052100, Glyma.06G270200, Glyma.13G308400, Glyma.08G284500, Glyma.10G143400, Glyma.19G097600, Glyma.07G090100, Glyma.17G166200, Glyma.11G067600, Glyma.19G003600, Glyma.10G058800, Glyma.05G248500, Glyma.05G136800, Glyma.15G159100, Glyma.07G084500, Glyma.11G063300, Glyma.10G018900, Glyma.08G285500, Glyma.19G141800, Glyma.13G232100, Glyma.03G165600, Glyma.01G048900,
Glyma.10G266000, Glyma.05G234400, Glyma.18G180700, Glyma.09G055400, Glyma.10G241300, Glyma.11G193600, Glyma.13G167400, Glyma.15G045200, Glyma.06G126100, Glyma.20G166000, Glyma.09G149300, Glyma.13G250200, Glyma.13G116300, Glyma.12G092000, Glyma.11G006400, Glyma.11G170400, Glyma.14G079400, Glyma.19G031900, Glyma.20G042400, Glyma.05G057000, Glyma.18G136600, Glyma.04G218900, Glyma.14G183400, Glyma.09G109500, Glyma.09G186400,
Glyma.11G000800, Glyma.10G044600, Glyma.13G125200, Glyma.10G203100, Glyma.02G128400, Glyma.01G022600, Glyma.06G108700, Glyma.11G237400, Glyma.12G095400, Glyma.15G033700, Glyma.03G139500, Glyma.10G273900, Glyma.15G240000, Glyma.06G252600, Glyma.20G077700, Glyma.10G291900, Glyma.12G225100, Glyma.19G201300, Glyma.04G080400, Glyma.09G124900, Glyma.04G118300, Glyma.13G365300, Glyma.09G246600, Glyma.05G209800, Glyma.05G160300,
Glyma.06G140300, Glyma.02G125600, Glyma.08G022000, Glyma.09G235400, Glyma.10G095000, Glyma.14G108500, Glyma.18G094600, Glyma.08G295800, Glyma.16G040600, Glyma.17G176500, Glyma.07G256200, Glyma.06G168400, Glyma.06G098700, Glyma.04G116700, Glyma.01G135200, Glyma.03G098100, Glyma.09G003200, Glyma.06G209300, Glyma.06G312200, Glyma.16G026800, Glyma.03G197900, Glyma.19G203800, Glyma.11G044700, Glyma.07G127700, Glyma.09G099200,
Glyma.08G232400, Glyma.04G026700, Glyma.14G032200, Glyma.U032400, Glyma.04G046800, Glyma.10G060500, Glyma.05G173400, Glyma.06G154500, Glyma.07G192300, Glyma.05G162700, Glyma.10G118500, Glyma.07G142500, Glyma.05G044900, Glyma.U028100, Glyma.17G155200, Glyma.16G084800, Glyma.07G092400, Glyma.05G077700, Glyma.11G060100, Glyma.15G240700, Glyma.20G153000, Glyma.15G126800, Glyma.03G023400, Glyma.05G195200, Glyma.20G043800,
Glyma.02G123100, Glyma.02G016000, Glyma.12G054100, Glyma.08G209100, Glyma.16G042600, Glyma.08G089200, Glyma.19G215300, Glyma.18G151600, Glyma.18G015100, Glyma.04G194900, Glyma.01G213500, Glyma.05G173300, Glyma.19G193100, Glyma.07G235200, Glyma.19G213000, Glyma.10G026300, Glyma.10G146000, Glyma.04G033400, Glyma.13G315400, Glyma.13G042400, Glyma.04G039900, Glyma.06G060000, Glyma.18G197200, Glyma.15G241600, Glyma.03G115700,
Glyma.02G200900, Glyma.14G077800, Glyma.09G198900, Glyma.13G084300, Glyma.05G178300, Glyma.06G016400, Glyma.09G137000, Glyma.04G207200, Glyma.13G256000, Glyma.03G114800, Glyma.10G104100, Glyma.03G167100, Glyma.10G225700, Glyma.19G187100, Glyma.11G240100, Glyma.06G276400, Glyma.14G151000, Glyma.10G246300, Glyma.06G069600, Glyma.16G071200, Glyma.U000200, Glyma.04G083800, Glyma.15G160400, Glyma.05G090000, Glyma.08G239500,
Glyma.05G011600, Glyma.14G077100, Glyma.02G058400, Glyma.05G014100, Glyma.02G161600, Glyma.09G085100, Glyma.15G149100, Glyma.05G032000, Glyma.09G075000, Glyma.06G235500, Glyma.11G026100, Glyma.20G093600, Glyma.01G202100, Glyma.06G053200, Glyma.08G052300, Glyma.12G163500, Glyma.18G237100, Glyma.18G063900, Glyma.17G212100, Glyma.02G172600, Glyma.14G115700, Glyma.20G055300, Glyma.17G134500, Glyma.09G269900, Glyma.12G135600,
Glyma.14G118200, Glyma.18G069000, Glyma.08G007400, Glyma.06G088100, Glyma.18G251300, Glyma.10G150700, Glyma.03G054600, Glyma.18G217700, Glyma.20G136100, Glyma.11G244100, Glyma.07G266200, Glyma.08G200100, Glyma.11G185400, Glyma.16G161500, Glyma.09G074000, Glyma.01G038800, Glyma.19G023900, Glyma.11G062100, Glyma.19G261400, Glyma.04G175000, Glyma.U008700, Glyma.14G090400, Glyma.19G114700, Glyma.09G106900, Glyma.12G193700,
Glyma.06G073900, Glyma.14G142300, Glyma.15G003000, Glyma.06G182600, Glyma.18G243600, Glyma.15G274900, Glyma.07G134500, Glyma.05G174600, Glyma.06G153600, Glyma.06G024700, Glyma.11G124800, Glyma.06G021300, Glyma.11G004600, Glyma.18G284200, Glyma.12G037100, Glyma.18G195000, Glyma.12G022100, Glyma.19G054700, Glyma.09G106300, Glyma.05G066400, Glyma.04G095300, Glyma.20G128900, Glyma.06G001300, Glyma.19G084500, Glyma.07G017200,
Glyma.02G223100, Glyma.02G125400, Glyma.U024100, Glyma.04G143900, Glyma.18G094700, Glyma.11G173300, Glyma.09G211100, Glyma.18G049300, Glyma.10G130300, Glyma.03G021400, Glyma.10G280800, Glyma.19G217800, Glyma.20G137500, Glyma.17G112100, Glyma.17G058400, Glyma.05G140700, Glyma.05G199800, Glyma.13G228500, Glyma.02G101200, Glyma.19G257500, Glyma.15G211300, Glyma.13G157000, Glyma.04G159300, Glyma.18G111100, Glyma.15G246700,
Glyma.15G064400, Glyma.16G192600, Glyma.01G199400, Glyma.10G059900, Glyma.13G002500, Glyma.20G144100, Glyma.05G218500, Glyma.17G067000, Glyma.02G129900, Glyma.04G121200, Glyma.10G075500, Glyma.12G156800, Glyma.12G072500, Glyma.18G056400, Glyma.14G099300, Glyma.08G336100, Glyma.07G196800, Glyma.09G193700, Glyma.18G002500, Glyma.12G163400, Glyma.16G056600, Glyma.03G157400, Glyma.19G195800, Glyma.10G019700, Glyma.10G262900,
Glyma.08G277600, Glyma.02G080500, Glyma.09G106700, Glyma.06G284900, Glyma.10G040800, Glyma.15G064300, Glyma.01G046000, Glyma.06G275500, Glyma.15G031700, Glyma.13G030800, Glyma.08G092100, Glyma.18G196100, Glyma.10G041000, Glyma.04G164200, Glyma.16G057300, Glyma.15G088600, Glyma.18G013300, Glyma.01G083800, Glyma.19G094000, Glyma.04G086800, Glyma.01G111100, Glyma.09G061900, Glyma.11G215900, Glyma.03G200900

Regulon: Glyma.07G158000 targets
